Arginine biosynthesis - Methanobrevibacter ruminantium
KEGG pathway mru00220
Organism: Methanobrevibacter ruminantium (Prokaryotes > Archaea > Methanobacteriota > Methanobrevibacter)
Projected from a reference pathway through KEGG orthologs, so not all of it need apply to this organism.
Class: Metabolism > Amino acid metabolism

[Ornithine biosynthesis, glutamate => ornithine (module M00028, complete in this genome)]
1. L-Glutamate => N-Acetyl-L-glutamate. Acetyl-CoA + L-Glutamate <=> CoA + N-Acetyl-L-glutamate (R00259, EC 2.3.1.1). Catalysed by glutamate N-acetyltransferase / amino-acid N-acetyltransferase: argJ (mru_1023).
2. N-Acetyl-L-glutamate => N-Acetyl-L-glutamate 5-phosphate. ATP + N-Acetyl-L-glutamate <=> ADP + N-Acetyl-L-glutamate 5-phosphate (R02649, EC 2.7.2.8). Catalysed by acetylglutamate kinase: argB (mru_1029).
3. N-Acetyl-L-glutamate 5-phosphate => N-Acetyl-L-glutamate 5-semialdehyde. N-Acetyl-L-glutamate 5-semialdehyde + Orthophosphate + NADP+ <=> N-Acetyl-L-glutamate 5-phosphate + NADPH + H+ (R03443, EC 1.2.1.38). Catalysed by N-acetyl-gamma-glutamyl-phosphate reductase: argC (mru_1719).
4. N-Acetyl-L-glutamate 5-semialdehyde => N-Acetylornithine. N-Acetylornithine + 2-Oxoglutarate <=> N-Acetyl-L-glutamate 5-semialdehyde + L-Glutamate (R02283, EC 2.6.1.11). Catalysed by acetylornithine/N-succinyldiaminopimelate aminotransferase: argD (mru_0149).
5. N-Acetylornithine <=> L-Ornithine. N-Acetylornithine + L-Glutamate <=> L-Ornithine + N-Acetyl-L-glutamate (R02282, EC 2.3.1.35). Catalysed by glutamate N-acetyltransferase / amino-acid N-acetyltransferase: argJ.

[Arginine biosynthesis, ornithine => arginine (module M00844, complete in this genome)]
1. Carbamoyl phosphate + L-Ornithine => L-Citrulline. Carbamoyl phosphate + L-Ornithine <=> Orthophosphate + L-Citrulline (R01398, EC 2.1.3.3). Catalysed by ornithine carbamoyltransferase: argF (mru_2115).
2. L-Citrulline + L-Aspartate => N-(L-Arginino)succinate. ATP + L-Citrulline + L-Aspartate <=> AMP + Diphosphate + N-(L-Arginino)succinate (R01954, EC 6.3.4.5). Catalysed by argininosuccinate synthase: argG (mru_2017).
3. N-(L-Arginino)succinate => L-Arginine + Fumarate. N-(L-Arginino)succinate <=> Fumarate + L-Arginine (R01086, EC 4.3.2.1). Catalysed by argininosuccinate lyase: argH (mru_1476).

[Ornithine-ammonia cycle (module M00978, partly present)]
1. Ammonia => L-Glutamine. ATP + L-Glutamate + Ammonia <=> ADP + Orthophosphate + L-Glutamine (R00253, EC 6.3.1.2). Catalysed by glutamine synthetase: glnA1 (mru_0350), glnA2 (mru_2078).
2. L-Glutamine => Carbamoyl phosphate. 2 ATP + L-Glutamine + HCO3- + H2O <=> 2 ADP + Orthophosphate + L-Glutamate + Carbamoyl phosphate (R00575, EC 6.3.5.5). Catalysed by carbamoyl-phosphate synthase large subunit: carB (mru_1791); carbamoyl-phosphate synthase small subunit: carA (mru_1792).
3. Carbamoyl phosphate => L-Citrulline. Reaction R01398 (argF), as in step 1 of module M00844.
4. L-Citrulline => N-(L-Arginino)succinate. Reaction R01954 (argG), as in step 2 of module M00844.
5. N-(L-Arginino)succinate => L-Arginine. Reaction R01086 (argH), as in step 3 of module M00844.
6. L-Arginine => CO2 + Ammonia. Reaction R13308. No gene is listed for this step.

[Further reactions]
L-Glutamate <=> Ammonia. L-Glutamate + NADP+ + H2O <=> 2-Oxoglutarate + Ammonia + NADPH + H+ (R00248, EC 1.4.1.4). Catalysed by glutamate dehydrogenase (NADP+): gdhA (mru_1761).
L-Glutamine => Ammonia. L-Glutamine + H2O <=> L-Glutamate + Ammonia (R00256, EC 3.5.1.2, 6.3.5.5). Catalysed by carbamoyl-phosphate synthase large subunit: carB; carbamoyl-phosphate synthase small subunit: carA; phosphoribosylformylglycinamidine synthase subunit PurQ / glutaminase: purQ (mru_1540).
2-Oxoglutarate => L-Glutamate. L-Aspartate + 2-Oxoglutarate <=> Oxaloacetate + L-Glutamate (R00355, EC 2.6.1.1). Catalysed by aspartate aminotransferase: mru_0826, mru_0506.

[Modules complete in this genome]
Ornithine biosynthesis, glutamate => ornithine (M00028)
Arginine biosynthesis, ornithine => arginine (M00844)
